(R)-mevalonate biosynthesis in Parasitella parasitica

Class: Metabolic intermediate biosynthesis. Proteins placed by automatic annotation (unreviewed entries).

Sub-pathway: (R)-mevalonate from acetyl-CoA
Step 3 of 3: hydroxymethylglutaryl-CoA reductase (NADPH) (EC 1.1.1.34). Genes: PARPA_05397.1 scaffold 18169 (A0A0B7MZS7), PARPA_08034.1 scaffold 31147 (A0A0B7N6E1), PARPA_11563.1 scaffold 44482 (A0A0B7NIM5)
  (R)-mevalonate + 2 NADP(+) + CoA = (3S)-3-hydroxy-3-methylglutaryl-CoA + 2 NADPH + 2 H(+) [RHEA:15989]
